A KEGG organism pathway
Organism: Streptococcus periodonticum (Prokaryotes > Bacteria > Bacilli > Streptococcus)
Projected from a reference pathway through KEGG orthologs, so not all of it need apply to this organism.

## Reaction sequence 1 (genes listed for only part of it)
(1) D-Ribulose 5-phosphate + Formaldehyde => D-arabino-Hex-3-ulose 6-phosphate. Reaction R05338. No gene is listed for this step.
(2) D-arabino-Hex-3-ulose 6-phosphate => D-Fructose 6-phosphate. Reaction R05339. No gene is listed for this step.
(3) D-Fructose 6-phosphate => D-Fructose 1,6-bisphosphate. ATP + D-Fructose 6-phosphate <=> ADP + D-Fructose 1,6-bisphosphate (R00756, EC 2.7.1.11). Catalysed by 6-phosphofructokinase 1: pfkA (EHW89_05350).
(4) D-Fructose 1,6-bisphosphate <=> D-Glyceraldehyde 3-phosphate. D-Fructose 1,6-bisphosphate <=> Glycerone phosphate + D-Glyceraldehyde 3-phosphate (R01068, EC 4.1.2.13). Catalysed by fructose-bisphosphate aldolase, class II: EHW89_01660.

## Further reactions
- Glycine => L-Serine. 5,10-Methylenetetrahydrofolate + Glycine + H2O <=> Tetrahydrofolate + L-Serine (R00945, EC 2.1.2.1). Catalysed by glycine hydroxymethyltransferase: EHW89_04350.
- 2-Phospho-D-glycerate <=> Phosphoenolpyruvate. 2-Phospho-D-glycerate <=> Phosphoenolpyruvate + H2O (R00658, EC 4.2.1.11). Catalysed by enolase 1/2/3: EHW89_04760.
- Phosphoenolpyruvate => Oxaloacetate. Orthophosphate + Oxaloacetate <=> H2O + Phosphoenolpyruvate + CO2 (R00345, EC 4.1.1.31). Catalysed by phosphoenolpyruvate carboxylase: EHW89_06090.
- Acetate <=> Acetyl phosphate. ATP + Acetate <=> ADP + Acetyl phosphate (R00315, EC 2.7.2.1). Catalysed by acetate kinase: EHW89_01075.
- Acetyl phosphate <=> Acetyl-CoA. Acetyl-CoA + Orthophosphate <=> CoA + Acetyl phosphate (R00230, EC 2.3.1.8). Catalysed by phosphate acetyltransferase: pta (EHW89_05175).
- D-Fructose 1,6-bisphosphate => D-Fructose 6-phosphate. D-Fructose 1,6-bisphosphate + H2O <=> D-Fructose 6-phosphate + Orthophosphate (R00762, EC 3.1.3.11). Catalysed by fructose-1,6-bisphosphatase III: EHW89_03575.
- O-Phospho-L-serine => L-Serine. O-Phospho-L-serine + H2O <=> L-Serine + Orthophosphate (R00582, EC 3.1.3.3). Catalysed by phosphoserine phosphatase: serB (EHW89_03435).
- L-Serine => 5,10-Methylenetetrahydromethanopterin. L-Serine + 5,6,7,8-Tetrahydromethanopterin <=> 5,10-Methylenetetrahydromethanopterin + Glycine + H2O (R09099, EC 2.1.2.1). Catalysed by glycine hydroxymethyltransferase: EHW89_04350.
- 2-Phospho-D-glycerate <=> 3-Phospho-D-glycerate (R01518, EC 5.4.2.11). Catalysed by 2,3-bisphosphoglycerate-dependent phosphoglycerate mutase: EHW89_06510; 2,3-bisphosphoglycerate-dependent phosphoglycerate mutase: EHW89_05395.

Name of this pathway: Methane metabolism - Streptococcus periodonticum
KEGG pathway spei00680
Class: Metabolism > Energy metabolism
